Acarbose and validamycin biosynthesis - Pseudomonas tritici
KEGG pathway ptrt00525
Organism: Pseudomonas tritici (Prokaryotes > Bacteria > other Gammaproteobacteria > Pseudomonas)
Derived from the reference map by orthology, which does not show that the pathway is active here.
Class: Metabolism > Biosynthesis of other secondary metabolites

Reactions
* D-Glucose 1-phosphate => dTDP-glucose. dTTP + D-Glucose 1-phosphate <=> Diphosphate + dTDP-glucose (R02328, EC 2.7.7.24). Catalysed by glucose-1-phosphate thymidylyltransferase: rfbA (HU722_0002380).
* dTDP-glucose => dTDP-4-oxo-6-deoxy-D-glucose. dTDP-glucose <=> dTDP-4-oxo-6-deoxy-D-glucose + H2O (R06513, EC 4.2.1.46). Catalysed by dTDP-glucose 4,6-dehydratase: rfbB (HU722_0002385).
